Organism: Celerinatantimonas diazotrophica, genome GCF_914590485.1 (Gammaproteobacteria); 11 of 11 orthologous groups of one pathway present.

- MurA, UDP-N-acetylglucosamine enolpyruvyl transferase (COG0766; EC 2.5.1.7): LDO33_RS03620 (WP_131911204.1, 419 aa)
  phosphoenolpyruvate + UDP-N-acetyl-alpha-D-glucosamine = UDP-N-acetyl-3-O-(1-carboxyvinyl)-alpha-D-glucosamine + phosphate
- MurB, UDP-N-acetylmuramate dehydrogenase (COG0812; 1.3.1.98): LDO33_RS17325 (WP_131912211.1, 346 aa)
  UDP-N-acetyl-alpha-D-muramate + NADP(+) = UDP-N-acetyl-3-O-(1-carboxyvinyl)-alpha-D-glucosamine + NADPH + H(+)
- MurC, UDP-N-acetylmuramate-alanine ligase (COG0773; EC 6.3.2.8): LDO33_RS03945 (WP_131913801.1, 451 aa), LDO33_RS15705 (WP_131912491.1, 486 aa)
  UDP-N-acetyl-alpha-D-muramate + L-alanine + ATP = UDP-N-acetyl-alpha-D-muramoyl-L-alanine + ADP + phosphate + H(+)
- MurD, UDP-N-acetylmuramoylalanine-D-glutamate ligase (COG0771; EC 6.3.2.9): LDO33_RS15720 (WP_131912489.1, 440 aa)
  UDP-N-acetyl-alpha-D-muramoyl-L-alanine + D-glutamate + ATP = UDP-N-acetyl-alpha-D-muramoyl-L-alanyl-D-glutamate + ADP + phosphate + H(+)
- MurE, UDP-N-acetylmuramyl tripeptide synthase (COG0769; EC 6.3.2.13): LDO33_RS15735 (WP_224054930.1, 489 aa)
  UDP-N-acetyl-alpha-D-muramoyl-L-alanyl-D-glutamate + meso-2,6-diaminopimelate + ATP = UDP-N-acetyl-alpha-D-muramoyl-L-alanyl-gamma-D-glutamyl-meso-2,6-diaminopimelate + ADP + phosphate + H(+)
- MurF, UDP-N-acetylmuramyl pentapeptide synthase (COG0770; EC 6.3.2.10): LDO33_RS15730 (WP_131912487.1, 460 aa)
  UDP-N-acetyl-alpha-D-muramoyl-L-alanyl-gamma-D-glutamyl-L-lysine + D-alanyl-D-alanine + ATP = UDP-N-acetyl-alpha-D-muramoyl-L-alanyl-gamma-D-glutamyl-L-lysyl-D-alanyl-D-alanine + ADP + phosphate + H(+)
- Rfe, UDP-N-acetylmuramyl pentapeptide phosphotransferase/UDP-N-acetylglucosamine-1-phosphate transferase (COG0472; EC 2.7.8.13): LDO33_RS15725 (WP_131912488.1, 360 aa)
  UDP-N-acetyl-alpha-D-muramoyl-L-alanyl-gamma-D-glutamyl-L-lysyl-D-alanyl-D-alanine + di-trans,octa-cis-undecaprenyl phosphate = Mur2Ac(oyl-L-Ala-gamma-D-Glu-L-Lys-D-Ala-D-Ala)-di-trans,octa-cis-undecaprenyl diphosphate + UMP
- MurG, UDP-N-acetylglucosamine:LPS N-acetylglucosamine transferase (COG0707; EC 2.4.1.227): LDO33_RS15710 (WP_224054929.1, 355 aa)
  Mur2Ac(oyl-L-Ala-gamma-D-Glu-L-Lys-D-Ala-D-Ala)-di-trans,octa-cis-undecaprenyl diphosphate + UDP-N-acetyl-alpha-D-glucosamine = beta-D-GlcNAc-(1->4)-Mur2Ac(oyl-L-Ala-gamma-D-Glu-L-Lys-D-Ala-D-Ala)-di-trans,octa-cis-undecaprenyl diphosphate + UDP + H(+)
- MurI, Glutamate racemase (COG0796; EC 5.1.1.3): LDO33_RS03250 (WP_165872639.1, 285 aa)
  L-glutamate = D-glutamate
- DdlA, D-alanine-D-alanine ligase (COG1181; EC 6.3.2.4): LDO33_RS09725 (WP_131913387.1, 366 aa)
  2 D-alanine + ATP = D-alanyl-D-alanine + ADP + phosphate + H(+)
- Alr, Alanine racemase (COG0787; EC 5.1.1.1): LDO33_RS08420 (WP_131914182.1, 362 aa)
  L-alanine = D-alanine

Pathway or system: Mureine biosynthesis.
